Organism: Oryza sativa ssp. indica
Source: MapMan bin assignment (PLAZA 5.0)

Subgroup 1 (2):
OsR498G0510400300.01, OsR498G1221200700.01

Subgroup 2 (4):
OsR498G0510537600.01, OsR498G0204965200.01, OsR498G0305476700.01, OsR498G0510534000.01

Nucleotide exchange factor (2):
OsR498G0408590000.01, OsR498G0204288300.01

MapMan bin: Protein homeostasis > protein quality control > plastidial Hsp70 chaperone system
Identifier: 19.1.4
Parent bin: Protein homeostasis > protein quality control
Child terms with annotated genes: Protein homeostasis > protein quality control > plastidial Hsp70 chaperone system > chaperone (cpHsc70) (2); Protein homeostasis > protein quality control > plastidial Hsp70 chaperone system > co-chaperone (Hsp40) (4); Protein homeostasis > protein quality control > plastidial Hsp70 chaperone system > nucleotide exchange factor (CGE) (2)
